A KEGG organism pathway
Organism: Ignatzschineria rhizosphaerae (Prokaryotes > Bacteria > other Gammaproteobacteria > Ignatzschineria)
Projected from a reference pathway through KEGG orthologs, so not all of it need apply to this organism.
Only part of this genome's gene assignments is listed here.

Reaction sequence 1:
(1) Pyruvate => (S)-2-Acetolactate. (S)-2-Acetolactate + CO2 <=> 2 Pyruvate (R00226, EC 2.2.1.6). Catalysed by acetolactate synthase I/II/III large subunit: MMG00_00085, MMG00_00300, ilvB (MMG00_02805), MMG00_07060, MMG00_11840; acetolactate synthase I/III small subunit: ilvN (MMG00_02800).
(2) (S)-2-Acetolactate <=> 3-Hydroxy-3-methyl-2-oxobutanoic acid (R05071, EC 1.1.1.86). Catalysed by ketol-acid reductoisomerase: ilvC (MMG00_02795).
(3) 3-Hydroxy-3-methyl-2-oxobutanoic acid <=> (R)-2,3-Dihydroxy-3-methylbutanoate. (R)-2,3-Dihydroxy-3-methylbutanoate + NADP+ <=> 3-Hydroxy-3-methyl-2-oxobutanoic acid + NADPH + H+ (R04440, EC 1.1.1.86). Catalysed by ketol-acid reductoisomerase: ilvC.
Alternative to steps 2-3: (S)-2-Acetolactate => (R)-2,3-Dihydroxy-3-methylbutanoate. (R)-2,3-Dihydroxy-3-methylbutanoate + NADP+ <=> (S)-2-Acetolactate + NADPH + H+ (R04439, EC 1.1.1.86). Catalysed by ketol-acid reductoisomerase: ilvC.
(4) (R)-2,3-Dihydroxy-3-methylbutanoate => 3-Methyl-2-oxobutanoic acid. (R)-2,3-Dihydroxy-3-methylbutanoate <=> 3-Methyl-2-oxobutanoic acid + H2O (R04441, EC 4.2.1.9). Catalysed by dihydroxy-acid dehydratase: ilvD (MMG00_03230).
(5) 3-Methyl-2-oxobutanoic acid => L-Valine. L-Valine + 2-Oxoglutarate <=> 3-Methyl-2-oxobutanoic acid + L-Glutamate (R01214, EC 2.6.1.42). Catalysed by branched-chain amino acid aminotransferase: MMG00_07315.
(6) New starting compound: 2-Oxobutanoate => (S)-2-Aceto-2-hydroxybutanoate. Pyruvate + 2-Oxobutanoate <=> (S)-2-Aceto-2-hydroxybutanoate + CO2 (R08648, EC 2.2.1.6). Catalysed by acetolactate synthase I/II/III large subunit: MMG00_00085, MMG00_00300, ilvB, MMG00_07060, MMG00_11840; acetolactate synthase I/III small subunit: ilvN.
(7) (S)-2-Aceto-2-hydroxybutanoate <=> (R)-3-Hydroxy-3-methyl-2-oxopentanoate (R05069, EC 1.1.1.86). Catalysed by ketol-acid reductoisomerase: ilvC.
(8) (R)-3-Hydroxy-3-methyl-2-oxopentanoate <=> (R)-2,3-Dihydroxy-3-methylpentanoate. (R)-2,3-Dihydroxy-3-methylpentanoate + NADP+ <=> (R)-3-Hydroxy-3-methyl-2-oxopentanoate + NADPH + H+ (R05068, EC 1.1.1.86). Catalysed by ketol-acid reductoisomerase: ilvC.
(9) (R)-2,3-Dihydroxy-3-methylpentanoate => (S)-3-Methyl-2-oxopentanoic acid. (R)-2,3-Dihydroxy-3-methylpentanoate <=> (S)-3-Methyl-2-oxopentanoic acid + H2O (R05070, EC 4.2.1.9). Catalysed by dihydroxy-acid dehydratase: ilvD.
(10) (S)-3-Methyl-2-oxopentanoic acid => L-Isoleucine. L-Isoleucine + 2-Oxoglutarate <=> (S)-3-Methyl-2-oxopentanoic acid + L-Glutamate (R02199, EC 2.6.1.42). Catalysed by branched-chain amino acid aminotransferase: MMG00_07315.

Reaction sequence 2:
(1) 3-Methyl-2-oxobutanoic acid + Acetyl-CoA => alpha-Isopropylmalate. alpha-Isopropylmalate + CoA <=> Acetyl-CoA + 3-Methyl-2-oxobutanoic acid + H2O (R01213, EC 2.3.3.13). Catalysed by 2-isopropylmalate synthase: leuA (MMG00_02680).
(2) alpha-Isopropylmalate <=> (2R,3S)-3-Isopropylmalate. alpha-Isopropylmalate <=> 2-Isopropylmaleate + H2O (R03968, EC 4.2.1.33). Catalysed by 3-isopropylmalate/(R)-2-methylmalate dehydratase large subunit: leuC (MMG00_05045); 3-isopropylmalate/(R)-2-methylmalate dehydratase small subunit: leuD (MMG00_05050). Then: (2R,3S)-3-Isopropylmalate <=> 2-Isopropylmaleate + H2O (R04001, EC 4.2.1.33). Catalysed by 3-isopropylmalate/(R)-2-methylmalate dehydratase large subunit: leuC; 3-isopropylmalate/(R)-2-methylmalate dehydratase small subunit: leuD.
(3) (2R,3S)-3-Isopropylmalate => 4-Methyl-2-oxopentanoate. (2R,3S)-3-Isopropylmalate + NAD+ <=> (2S)-2-Isopropyl-3-oxosuccinate + NADH + H+ (R04426, EC 1.1.1.85). Catalysed by 3-isopropylmalate dehydrogenase: leuB (MMG00_03710). Then: 4-Methyl-2-oxopentanoate + CO2 <=> (2S)-2-Isopropyl-3-oxosuccinate (R01652). Non-enzymatic.

Reaction sequence 3 (genes listed for only part of it):
(1) Pyruvate => (R)-2-Methylmalate. Reaction R07399.
(2) (R)-2-Methylmalate => 2-Methylmaleate. (R)-2-Methylmalate <=> 2-Methylmaleate + H2O (R03896, EC 4.2.1.35). Catalysed by 3-isopropylmalate/(R)-2-methylmalate dehydratase large subunit: leuC; 3-isopropylmalate/(R)-2-methylmalate dehydratase small subunit: leuD.
(3) 2-Methylmaleate => D-erythro-3-Methylmalate. 2-Methylmaleate + H2O <=> D-erythro-3-Methylmalate (R03898, EC 4.2.1.35). Catalysed by 3-isopropylmalate/(R)-2-methylmalate dehydratase large subunit: leuC; 3-isopropylmalate/(R)-2-methylmalate dehydratase small subunit: leuD.
(4) D-erythro-3-Methylmalate => 2-Oxobutanoate. 2-Oxobutanoate + CO2 + NADH + H+ <=> D-erythro-3-Methylmalate + NAD+ (R00994, EC 1.1.1.85). Catalysed by 3-isopropylmalate dehydrogenase: leuB.

Further reactions:
L-Threonine => 2-Oxobutanoate. L-Threonine <=> 2-Oxobutanoate + Ammonia (R00996, EC 4.3.1.19). Catalysed by threonine dehydratase: ilvA (MMG00_08525).
L-Leucine <=> 4-Methyl-2-oxopentanoate. L-Leucine + 2-Oxoglutarate <=> 4-Methyl-2-oxopentanoate + L-Glutamate (R01090, EC 2.6.1.42). Catalysed by branched-chain amino acid aminotransferase: MMG00_07315.

The pathway described above: Valine, leucine and isoleucine biosynthesis - Ignatzschineria rhizosphaerae
KEGG pathway ign00290
Class: Metabolism > Amino acid metabolism

Modules complete in this genome:
Valine/isoleucine biosynthesis, pyruvate => valine / 2-oxobutanoate => isoleucine (M00019)
Isoleucine biosynthesis, threonine => 2-oxobutanoate => isoleucine (M00570)
Leucine biosynthesis, 2-oxoisovalerate => 2-oxoisocaproate (M00432)
